# Base excision repair - Athalia rosae (coleseed sawfly)
KEGG pathway aroa03410
Organism: Athalia rosae (coleseed sawfly) (Eukaryotes > Animals > Insects > Hymenoptera)
Projected from a reference pathway through KEGG orthologs, so not all of it need apply to this organism.
Class: Genetic Information Processing > Replication and repair

Base excision repair (BER) is the predominant DNA damage repair pathway for the processing of small base lesions, derived from oxidation and alkylation damages. BER is normally defined as DNA repair initiated by lesion-specific DNA glycosylases and completed by either of the two sub-pathways: short-patch BER where only one nucleotide is replaced and long-patch BER where 2-13 nucleotides are replaced. Each sub-pathway of BER relies on the formation of protein complexes that assemble at the site of the DNA lesion and facilitate repair in a coordinated fashion. This process of complex formation appears to provide an increase in specificity and efficiency to the BER pathway, thereby facilitating the maintenance of genome integrity by preventing the accumulation of highly toxic repair intermediates.

Genes:
* Ogg1 (105685426): N-glycosylase/DNA lyase [K03660; EC 3.2.2.-, 4.2.99.18]
* Nthl1 (105687638): endonuclease III-like protein 1 [K10773; EC 3.2.2.-, 4.2.99.18]
* Smug (105685568): single-strand selective monofunctional uracil DNA glycosylase [K10800; EC 3.2.2.-]
* 105689629: DNA-3-methyladenine glycosylase-like [K03652; EC 3.2.2.21]
* 105691155: G/T mismatch-specific thymine DNA glycosylase-like [K20813; EC 3.2.2.29]
* Rrp1 (105689070): exodeoxyribonuclease isoform X1 [K10771; EC 3.1.11.2]
* PNKP (105684840): uncharacterized protein F21D5.5 isoform X1 [K08073; EC 3.1.3.32, 2.7.1.78]
* 125500877: probable tyrosyl-DNA phosphodiesterase [K10862; EC 3.1.4.-]
* 125501158: LOW QUALITY PROTEIN: probable tyrosyl-DNA phosphodiesterase [K10862; EC 3.1.4.-]
* 105690197: probable tyrosyl-DNA phosphodiesterase [K10862; EC 3.1.4.-]
* 105684724: DNA polymerase beta-like [K02330; EC 2.7.7.7, 4.2.99.-]
* Dsp1 (105682919): high mobility group protein DSP1 isoform X1 [K10802]
* Parp1 (105684524): poly [ADP-ribose] polymerase [K24070; EC 2.4.2.30]
* 105690363: poly(ADP-ribose) glycohydrolase isoform X1 [K07759; EC 3.2.1.143]
* 105685956: ADP-ribosylhydrolase ARH3 [K11687; EC 3.2.1.143]
* Aptx (105692967): aprataxin [K10863; EC 3.6.1.70, 3.6.1.71, 3.6.1.72]
* XRCC1 (105688059): DNA repair protein XRCC1 [K10803]
* tam (105693093): DNA polymerase subunit gamma-1, mitochondrial [K02332; EC 2.7.7.7]
* DNAlig3 (105693254): DNA ligase 3 isoform X1 [K10776; EC 6.5.1.1]
* DNApol-delta (105692880): DNA polymerase delta catalytic subunit isoform X1 [K02327; EC 2.7.7.7]
* PolD2 (105688516): DNA polymerase delta subunit 2 [K02328]
* 105689343: DNA polymerase delta subunit 3-like [K03504]
* 105691046: DNA polymerase delta subunit 3-like [K03504]
* DNApol-epsilon255 (105683785): DNA polymerase epsilon catalytic subunit 1 [K02324; EC 2.7.7.7]
* DNApol-epsilon58 (105685528): DNA polymerase epsilon subunit 2 [K02325; EC 2.7.7.7]
* Chrac-14 (105693275): DNA polymerase epsilon subunit 3 [K02326; EC 2.7.7.7]
* PolE4 (105689027): DNA polymerase epsilon subunit 4 [K03506; EC 2.7.7.7]
* PCNA (105687549): proliferating cell nuclear antigen [K04802]
* Gnf1 (105690356): replication factor C subunit 1 isoform X1 [K10754]
* RfC4 (105683569): replication factor C subunit 2 [K10755]
* 105687996: replication factor C subunit 4 [K10755]
* RfC3 (105685961): replication factor C subunit 5 [K10756]
* RfC38 (105692833): replication factor C subunit 3 [K10756]
* Fen1 (105694052): flap endonuclease 1 [K04799; EC 3.1.-.-]
* DNAlig1 (105686437): DNA ligase 1 isoform X3 [K10747; EC 6.5.1.1, 6.5.1.6, 6.5.1.7]
